MapMan bin: Protein biosynthesis > ribosome biogenesis > small ribosomal subunit (SSU) > SSU processome > pre-40S ribosomal subunit nuclear assembly > UtpB module
Species: Utricularia gibba
Database: MapMan bin assignment (PLAZA 5.0)
Identifier: 17.1.3.2.1.3
Parent bin: Protein biosynthesis > ribosome biogenesis > small ribosomal subunit (SSU) > SSU processome > pre-40S ribosomal subunit nuclear assembly
Child terms with annotated genes: Protein biosynthesis > ribosome biogenesis > small ribosomal subunit (SSU) > SSU processome > pre-40S ribosomal subunit nuclear assembly > UtpB module > assembly factor (UTP18) (1); Protein biosynthesis > ribosome biogenesis > small ribosomal subunit (SSU) > SSU processome > pre-40S ribosomal subunit nuclear assembly > UtpB module > assembly factor (UTP21) (1); Protein biosynthesis > ribosome biogenesis > small ribosomal subunit (SSU) > SSU processome > pre-40S ribosomal subunit nuclear assembly > UtpB module > assembly factor (UTP12) (1); Protein biosynthesis > ribosome biogenesis > small ribosomal subunit (SSU) > SSU processome > pre-40S ribosomal subunit nuclear assembly > UtpB module > assembly factor (TOZ) (1); Protein biosynthesis > ribosome biogenesis > small ribosomal subunit (SSU) > SSU processome > pre-40S ribosomal subunit nuclear assembly > UtpB module > assembly factor (PWP2/UTP1) (1); Protein biosynthesis > ribosome biogenesis > small ribosomal subunit (SSU) > SSU processome > pre-40S ribosomal subunit nuclear assembly > UtpB module > assembly factor (UTP6) (1)

Protein biosynthesis > ribosome biogenesis > small ribosomal subunit (SSU) > SSU processome > pre-40S ribosomal subunit nuclear assembly > UtpB module > assembly factor (UTP18) (1):
unitig_8.g4702

Protein biosynthesis > ribosome biogenesis > small ribosomal subunit (SSU) > SSU processome > pre-40S ribosomal subunit nuclear assembly > UtpB module > assembly factor (UTP21) (1):
- unitig_747.g21292

Protein biosynthesis > ribosome biogenesis > small ribosomal subunit (SSU) > SSU processome > pre-40S ribosomal subunit nuclear assembly > UtpB module > assembly factor (UTP12) (1):
unitig_578.g15787

Protein biosynthesis > ribosome biogenesis > small ribosomal subunit (SSU) > SSU processome > pre-40S ribosomal subunit nuclear assembly > UtpB module > assembly factor (TOZ) (1):
- unitig_748.g6995

Protein biosynthesis > ribosome biogenesis > small ribosomal subunit (SSU) > SSU processome > pre-40S ribosomal subunit nuclear assembly > UtpB module > assembly factor (PWP2/UTP1) (1):
- unitig_0.g1125

Protein biosynthesis > ribosome biogenesis > small ribosomal subunit (SSU) > SSU processome > pre-40S ribosomal subunit nuclear assembly > UtpB module > assembly factor (UTP6) (1):
- unitig_748.g7549
